MapMan bin: RNA processing > organelle machinery > RNA modification > A-to-I RNA editing
Species: Tripterygium wilfordii
Database: MapMan bin assignment (PLAZA 5.0)
Identifier: 16.11.3.4
Parent bin: RNA processing > organelle machinery > RNA modification
Child terms with annotated genes: RNA processing > organelle machinery > RNA modification > A-to-I RNA editing > chloroplast-tRNA adenosine deaminase (2)

RNA processing > organelle machinery > RNA modification > A-to-I RNA editing > chloroplast-tRNA adenosine deaminase (2):
TWI31G0478, TWI79G0683
